MapMan bin: Lipid metabolism > lipid degradation > phospholipase activities > phospholipase A2 activities > phospholipase A2 (pPLA2-II)
Species: Erigeron canadensis
Database: MapMan bin assignment (PLAZA 5.0)
Identifier: 5.7.2.2.3
Parent bin: Lipid metabolism > lipid degradation > phospholipase activities > phospholipase A2 activities

Genes assigned to this bin (7):
ECA232G1522, ECA232G2876, ECA232G4539, ECA232G4852, ECA240G1358, ECA246G0836, ECA247G2267
